A KEGG organism pathway
Organism: Priestia aryabhattai (Prokaryotes > Bacteria > Bacilli > Priestia)
Genes are placed on KEGG's reference pathway by orthology. The organism may not use every step.
Only part of this genome's gene assignments is listed here.

[Reactions]
  Nitrite => Ammonia. Ammonia + 3 NAD+ + 2 H2O <=> Nitrite + 3 NADH + 3 H+ (R00787, EC 1.7.1.15). Catalysed by nitrite reductase (NADH) large subunit: nirB (I5S86_07375); nitrite reductase (NADH) small subunit: nirD (I5S86_07380).
  Carbamoyl phosphate => Carbamate. ATP + Carbamate <=> ADP + Carbamoyl phosphate (R01395, EC 2.7.2.2). Catalysed by carbamate kinase: arcC (I5S86_23830).
  Ammonia => L-Glutamine. ATP + L-Glutamate + Ammonia <=> ADP + Orthophosphate + L-Glutamine (R00253, EC 6.3.1.2). Catalysed by glutamine synthetase: I5S86_01585, I5S86_02300, I5S86_02305, glnA (I5S86_02980), I5S86_10130, glnT (I5S86_14540), I5S86_16025, I5S86_17325, I5S86_21420, I5S86_21960.
  L-Glutamate <=> Ammonia. L-Glutamate + NAD+ + H2O <=> 2-Oxoglutarate + Ammonia + NADH + H+ (R00243, EC 1.4.1.2). Catalysed by glutamate dehydrogenase: I5S86_08900.
  L-Glutamate <=> Ammonia. L-Glutamate + NADP+ + H2O <=> 2-Oxoglutarate + Ammonia + NADPH + H+ (R00248, EC 1.4.1.13, 1.4.1.4). Catalysed by glutamate dehydrogenase (NADP+): gdhA (I5S86_25225); glutamate synthase (NADPH) large chain: gltB (I5S86_02835).
  L-Glutamine => L-Glutamate. 2 L-Glutamate + NADP+ <=> L-Glutamine + 2-Oxoglutarate + NADPH + H+ (R00114, EC 1.4.1.13). Catalysed by glutamate synthase (NADPH) large chain: gltB.

This pathway is Nitrogen metabolism - Priestia aryabhattai.
KEGG pathway parh00910
Class: Metabolism > Energy metabolism
